# Phytohormone action > ethylene > biosynthesis > 1-aminocyclopropane-1-carboxylate (ACC) oxidase

Organism: Glycine max
Source: MapMan bin assignment (PLAZA 5.0)

Genes assigned to this bin (16):
- Glyma.02G268400
- LOC100784455 (putative 1-aminocyclopropane-1-carboxylate oxidase)
- LOC100784459 (1-aminocyclopropane-1-carboxylate oxidase)
- LOC100785514 (1-aminocyclopropane-1-carboxylate oxidase 1)
- LOC100789627 (1-aminocyclopropane-1-carboxylate oxidase)
- LOC100790622 (1-aminocyclopropane-1-carboxylate oxidase 5-like protein)
- LOC100792063 (1-aminocyclopropane-1-carboxylate oxidase)
- LOC100793294 (1-aminocyclopropane-1-carboxylate oxidase 1)
- LOC100794816 (1-aminocyclopropane-1-carboxylate oxidase 1)
- LOC100796909 (1-aminocyclopropane-1-carboxylate oxidase 5-like)
- LOC100807427 (1-aminocyclopropane-1-carboxylate oxidase-like)
- LOC100808025 (1-aminocyclopropane-1-carboxylate oxidase)
- LOC100814810 (1-aminocyclopropane-1-carboxylate oxidase)
- LOC100815336 (1-aminocyclopropane-1-carboxylate oxidase-like)
- LOC100819184 (1-aminocyclopropane-1-carboxylate oxidase-like)
- LOC100820256 (1-aminocyclopropane-1-carboxylate oxidase)

Identifier: 11.5.1.2
Parent bin: Phytohormone action > ethylene > biosynthesis
